N(7)-methylguanine-tRNA biosynthesis in Novosphingobium silvae

Class: tRNA modification. Proteins placed by automatic annotation (unreviewed entries).

Member: tRNA (guanine(46)-N(7))-methyltransferase (EC 2.1.1.33). Genes: trmB (GR702_01780, A0A7X4K5V7)
  guanosine(46) in tRNA + S-adenosyl-L-methionine = N(7)-methylguanosine(46) in tRNA + S-adenosyl-L-homocysteine [RHEA:42708]
